Fatty acid beta-oxidation in Halobacillus karajensis

Class: Lipid metabolism. Proteins placed by automatic annotation (unreviewed entries).

Member: 3-hydroxyacyl-CoA dehydrogenase (EC 1.1.1.35). Genes: fadN (BN983_00732, A0A024P2L6)
  a (3S)-3-hydroxyacyl-CoA + NAD(+) = a 3-oxoacyl-CoA + NADH + H(+) [RHEA:22432]
